Lipoprotein biosynthesis (diacylglyceryl transfer) in Xylanibacter rarus

Class: Protein modification. Proteins placed by automatic annotation (unreviewed entries).

Member: phosphatidylglycerol--prolipoprotein diacylglyceryl transferase (EC 2.5.1.145). Genes: lgt (ACU52_11790, A0A8E1UR49)
  L-cysteinyl-[prolipoprotein] + a 1,2-diacyl-sn-glycero-3-phospho-(1'-sn-glycerol) = an S-1,2-diacyl-sn-glyceryl-L-cysteinyl-[prolipoprotein] + sn-glycerol 1-phosphate + H(+) [RHEA:56712]
